Pantothenate and CoA biosynthesis in Ogataea polymorpha
Subsystem of HOMOLOGY (hanpo-GEM), a genome-scale metabolic model of Ogataea polymorpha. It holds 19 reactions and 11 genes.

1. 2-aceto-2-hydroxybutanoate synthase (r_0016), EC 2.2.1.6
   2-oxobutanoate + H+ + pyruvate -> (S)-2-acetyl-2-hydroxybutanoate + CO2  (mitochondrion)
   Genes: (Hanpo2_15610 and Hanpo2_15448) or Hanpo2_15448
   Note: Included by getModelFromHomology

2. ketol-acid reductoisomerase (2-aceto-2-hydroxybutanoate) (r_0669), EC 1.1.1.86
   (S)-2-acetyl-2-hydroxybutanoate + H+ + NADPH -> (2R,3R)-2,3-dihydroxy-3-methylpentanoate + NADP(+)  (mitochondrion)
   Genes: Hanpo2_44799
   Note: Included by getModelFromHomology

3. dihydroxy-acid dehydratase (2,3-dihydroxy-3-methylpentanoate) (r_0353), EC 4.2.1.9
   (2R,3R)-2,3-dihydroxy-3-methylpentanoate -> (S)-3-methyl-2-oxopentanoate + H2O  (mitochondrion)
   Genes: Hanpo2_103051
   Note: Included by getModelFromHomology

4. isoleucine transaminase (r_0664), EC 2.6.1.42
   2-oxoglutarate + L-isoleucine <-> (S)-3-methyl-2-oxopentanoate + L-glutamate  (mitochondrion)
   Genes: Hanpo2_15169
   Note: Included by getModelFromHomology

5. leucine transaminase (r_0700), EC 2.6.1.42
   2-oxoglutarate + L-leucine <-> 4-methyl-2-oxopentanoate + L-glutamate  (mitochondrion)
   Genes: Hanpo2_15169
   Note: Included by getModelFromHomology

6. valine transaminase, mitochondiral (r_1088), EC 2.6.1.42
   2-oxoglutarate + L-valine <-> 3-methyl-2-oxobutanoate + L-glutamate  (mitochondrion)
   Genes: Hanpo2_15169
   Note: Included by getModelFromHomology

7. 3-methyl-2-oxobutanoate hydroxymethyltransferase (r_0063), EC 2.1.2.11
   3-methyl-2-oxobutanoate + 5,10-methylenetetrahydrofolate + H2O -> 2-dehydropantoate + THF  (mitochondrion)
   Genes: Hanpo2_97555
   Note: Included by getModelFromHomology

8. 2-oxo-4-methyl-3-carboxypentanoate decarboxylation (r_0029), EC 2.6.1.42
   (2S)-2-isopropyl-3-oxosuccinate + H+ -> 4-methyl-2-oxopentanoate + CO2  (cytoplasm)
   Genes: Hanpo2_15169
   Note: Included by getModelFromHomology

9. leucine transaminase (r_0699), EC 2.6.1.42
   2-oxoglutarate + L-leucine <-> 4-methyl-2-oxopentanoate + L-glutamate  (cytoplasm)
   Genes: Hanpo2_15169
   Note: Included by getModelFromHomology

10. isoleucine transaminase (r_0663), EC 2.6.1.42
   2-oxoglutarate + L-isoleucine <-> (S)-3-methyl-2-oxopentanoate + L-glutamate  (cytoplasm)
   Genes: Hanpo2_15169
   Note: Included by getModelFromHomology

11. valine transaminase (r_1087), EC 2.6.1.42
   2-oxoglutarate + L-valine <-> 3-methyl-2-oxobutanoate + L-glutamate  (cytoplasm)
   Genes: Hanpo2_15169
   Note: Included by getModelFromHomology

12. 2-oxo-4-methyl-3-carboxypentanoate decarboxylation (r_0030), EC 2.6.1.42
   (2S)-2-isopropyl-3-oxosuccinate + H+ -> 4-methyl-2-oxopentanoate + CO2  (mitochondrion)
   Genes: Hanpo2_15169
   Note: Included by getModelFromHomology

13. acetolactate synthase (r_0097), EC 2.2.1.6
   H+ + 2 pyruvate -> 2-acetyllactic acid + CO2  (mitochondrion)
   Genes: (Hanpo2_15610 and Hanpo2_15448) or Hanpo2_15448
   Note: Included by getModelFromHomology

14. acetohydroxy acid isomeroreductase (r_0096), EC 1.1.1.86
   2-acetyllactic acid + H+ + NADPH -> (R)-2,3-dihydroxy-3-methylbutanoate + NADP(+)  (mitochondrion)
   Genes: Hanpo2_44799
   Note: Included by getModelFromHomology

15. dihydroxy-acid dehydratase (2,3-dihydroxy-3-methylbutanoate) (r_0352), EC 4.2.1.9
   (R)-2,3-dihydroxy-3-methylbutanoate -> 3-methyl-2-oxobutanoate + H2O  (mitochondrion)
   Genes: Hanpo2_103051
   Note: Included by getModelFromHomology

16. dephospho-CoA kinase (r_0334), EC 2.7.1.24
   3'-dephospho-CoA + ATP -> ADP + CoA + H+  (mitochondrion)
   Genes: Hanpo2_23286
   Note: Included by getModelFromHomology

17. pantothenate synthase (r_0843), EC 6.3.2.1
   (R)-pantoate + ATP + beta-alanine -> (R)-pantothenate + AMP + diphosphate + H+  (cytoplasm)
   Genes: Hanpo2_16185
   Note: Included by getModelFromHomology

18. phosphopantothenate-cysteine ligase (r_0905), EC 6.3.2.5
   (R)-4'-phosphopantothenic acid + CTP + L-cysteine -> CMP + diphosphate + H+ + N-[(R)-4-phosphonopantothenoyl]-L-cysteine  (cytoplasm)
   Genes: Hanpo2_81537
   Note: Included by getModelFromHomology

19. phosphopantothenoylcysteine decarboxylase (r_0906), EC 4.1.1.36
   H+ + N-[(R)-4-phosphonopantothenoyl]-L-cysteine -> CO2 + pantetheine 4'-phosphate  (cytoplasm)
   Genes: Hanpo2_15317 or (Hanpo2_15529 and Hanpo2_15317) or Hanpo2_15529 or Hanpo2_15317 or Hanpo2_15529
   Note: Included by getModelFromHomology